A KEGG organism pathway
Organism: Glutamicibacter arilaitensis (Prokaryotes > Bacteria > Actinomycetota > Glutamicibacter)
Genes are placed on KEGG's reference pathway by orthology. The organism may not use every step.

Reactions:
  Propanoyl-CoA <=> Propenoyl-CoA. Propanoyl-CoA + Oxygen <=> Propenoyl-CoA + Hydrogen peroxide (R12356, EC 1.3.3.6). Catalysed by acyl-CoA oxidase: aco (AARI_16120).
  3-Oxopropanoate => Acetyl-CoA. 3-Oxopropanoate + CoA + NAD+ <=> Acetyl-CoA + CO2 + NADH + H+ (R00705, EC 1.2.1.18, 1.2.1.27). Catalysed by malonate-semialdehyde dehydrogenase (acetylating) / methylmalonate-semialdehyde dehydrogenase: msmA (AARI_25940).
  3-Oxopropanoate => Acetyl-CoA. 3-Oxopropanoate + CoA + NADP+ <=> Acetyl-CoA + CO2 + NADPH + H+ (R00706, EC 1.2.1.18). Catalysed by malonate-semialdehyde dehydrogenase (acetylating) / methylmalonate-semialdehyde dehydrogenase: msmA.
  beta-Alanine <=> 3-Oxopropanoate. beta-Alanine + 2-Oxoglutarate <=> 3-Oxopropanoate + L-Glutamate (R00908, EC 2.6.1.19, 2.6.1.55). Catalysed by 4-aminobutyrate aminotransferase / (S)-3-amino-2-methylpropionate transaminase / 5-aminovalerate transaminase: gabT (AARI_24090); taurine---2-oxoglutarate transaminase: AARI_25950.
  beta-Alanine => Pantothenate. ATP + (R)-Pantoate + beta-Alanine <=> AMP + Diphosphate + Pantothenate (R02473, EC 6.3.2.1). Catalysed by pantoate--beta-alanine ligase: panC (AARI_00920).
  L-Aspartate => beta-Alanine. L-Aspartate <=> beta-Alanine + CO2 (R00489, EC 4.1.1.11). Catalysed by aspartate 1-decarboxylase: panD (AARI_27510).
  3-Ureidopropionate <=> beta-Alanine. 3-Ureidopropionate + H2O <=> beta-Alanine + CO2 + Ammonia (R00905, EC 3.5.1.6). Catalysed by beta-ureidopropionase / N-carbamoyl-L-amino-acid hydrolase: AARI_31520.
  3-Aminopropanal => beta-Alanine. 3-Aminopropanal + NAD+ + H2O <=> beta-Alanine + NADH + H+ (R00904, EC 1.2.1.3). Catalysed by aldehyde dehydrogenase (NAD+): AARI_00620, AARI_07370.
  4-Aminobutyraldehyde => 4-Aminobutanoate. 4-Aminobutyraldehyde + NAD+ + H2O <=> 4-Aminobutanoate + NADH + H+ (R02549, EC 1.2.1.3). Catalysed by aldehyde dehydrogenase (NAD+): AARI_00620, AARI_07370.
  1,3-Diaminopropane => 3-Aminopropanal. 1,3-Diaminopropane + Oxygen + H2O <=> 3-Aminopropanal + Ammonia + Hydrogen peroxide (R03139, EC 1.4.3.21). Catalysed by primary-amine oxidase: AARI_26060.

This pathway is beta-Alanine metabolism - Glutamicibacter arilaitensis.
KEGG pathway aai00410
Class: Metabolism > Metabolism of other amino acids
